Organism: Vanilla planifolia
Source: MapMan bin assignment (PLAZA 5.0)

Genes assigned to this bin (4):
HPP92_013652, HPP92_011798, HPP92_025239, HPP92_013669

MapMan bin: Phytohormone action > gibberellin > perception and signal transduction > receptor protein (GID1)
Identifier: 11.6.2.1
Parent bin: Phytohormone action > gibberellin > perception and signal transduction
